Target: Kifc1
Organism: Mus musculus (translated from human by orthology)
Evidence: text mining, prediction, high-throughput screens or automatic expansion of pathway diagrams; not curated as such by hand
Identifier: Q9QWT9
Protein name: Kinesin-like protein KIFC1

Text-mined or predicted regulation:
- Msln (Mesothelin) acts on Kifc1 [REACH; PMID 27102297]
- E2f4 (Transcription factor E2F4) regulates transcription of Kifc1 [ENCODE-proximal, HTRIdb, PAZAR, DoRothEA confidence D; PMID 17531812]
- Transcription factors without a cited paper, each regulates transcription of Kifc1: Cebpa, Egr1, Fos, Foxp1, Hnf4a, Mitf [PAZAR, DoRothEA confidence D]; Ctcf [ENCODE-proximal, PAZAR, DoRothEA confidence D]; E2f1 [ARACNe-GTEx, PAZAR, DoRothEA confidence D]; Ets1 [HOCOMOCO, JASPAR, PAZAR, DoRothEA confidence C]; Pax5 [ENCODE-proximal]